Organism: Halocalculus aciditolerans. Proteins placed by automatic annotation (unreviewed entries).

Sub-pathway: L-leucine from 3-methyl-2-oxobutanoate
Step 2 of 4: 3-isopropylmalate dehydratase (EC 4.2.1.33). Genes: leuC (GCM10009039_26880, A0A830F698), leuC (GCM10009039_07970, A0A830FG54), leuD (GCM10009039_07960, A0A830FH38), leuD (GCM10009039_26870, A0A830FLG8), leuD (GCM10009039_26850, A0A830FLI3)
  (2R,3S)-3-isopropylmalate = (2S)-2-isopropylmalate [RHEA:32287]
Step 4 of 4: branched-chain-amino-acid transaminase (EC 2.6.1.42). Genes: ilvE (GCM10009039_03920, A0A830F2H7)
  L-leucine + 2-oxoglutarate = 4-methyl-2-oxopentanoate + L-glutamate [RHEA:18321]
  L-isoleucine + 2-oxoglutarate = (S)-3-methyl-2-oxopentanoate + L-glutamate [RHEA:24801]
  L-valine + 2-oxoglutarate = 3-methyl-2-oxobutanoate + L-glutamate [RHEA:24813]

Pathway: L-leucine biosynthesis (amino-acid biosynthesis) in Halocalculus aciditolerans.
